A KEGG organism pathway
Organism: Natronomonas moolapensis (Prokaryotes > Archaea > Methanobacteriota > Natronomonas)
Projected from a reference pathway through KEGG orthologs, so not all of it need apply to this organism.

Reactions:
- UDP-glucose => UDP-glucuronate. UDP-glucose + H2O + 2 NAD+ <=> UDP-glucuronate + 2 NADH + 2 H+ (R00286, EC 1.1.1.22). Catalysed by UDPglucose 6-dehydrogenase: aglM (Nmlp_3001).
- D-Glucose 1-phosphate => dTDP-glucose. dTTP + D-Glucose 1-phosphate <=> Diphosphate + dTDP-glucose (R02328, EC 2.7.7.24). Catalysed by glucose-1-phosphate thymidylyltransferase: graD (Nmlp_1425), aglF (Nmlp_3551).

This pathway is O-Antigen nucleotide sugar biosynthesis - Natronomonas moolapensis.
KEGG pathway nmo00541
Class: Metabolism > Glycan biosynthesis and metabolism
